Rhizobiales bacterium NRL2

Carbohydrate-active enzymes of this genome, by CAZy family (locus or protein name [GenBank protein]).
Taxonomy ID: 1862950
Lineage: cellular organisms; Bacteria; Pseudomonadati; Pseudomonadota; Alphaproteobacteria; Hyphomicrobiales; unclassified Hyphomicrobiales
Glycoside Hydrolases (GH) in 12 proteins; GlycosylTransferases (GT) in 28 proteins; Polysaccharide Lyases (PL) in 4 proteins; Carbohydrate Esterases (CE) in 2 proteins; Carbohydrate-Binding Modules (CBM) in 2 proteins

GH3 (1): TEF_07285 [ANK80622.1]
GH23 (3): TEF_15695 [ANK82072.1]; TEF_00880 [ANK79502.1]; TEF_01680 [ANK79646.1]
GH102 (1): TEF_16650 [ANK82235.1]
GH103 (1): TEF_12175 [ANK83445.1]
GH186 (2): TEF_14645 [ANK83502.1]; TEF_12740 [ANK81561.1]
GH191 (1): TEF_17970 [ANK82465.1]
GHnc (3): TEF_06125 [ANK80418.1]; TEF_17370 [ANK82365.1]; TEF_06790 [ANK80536.1]
GT1 (2): TEF_05820 [ANK80361.1]; TEF_05790 [ANK80355.1]
GT2 (5): TEF_19550 [ANK82744.1]; TEF_12745 [ANK81562.1]; TEF_14640 [ANK81896.1]; TEF_04830 [ANK80186.1]; TEF_20810 [ANK82971.1]
GT4 (12): TEF_05365 [ANK80285.1]; TEF_07205 [ANK80608.1]; TEF_05805 [ANK80358.1]; TEF_03750 [ANK80001.1]; TEF_03835 (fragment) [ANK80014.1]; TEF_02650 [ANK79809.1]; TEF_08755 [ANK80875.1]; TEF_19895 [ANK82805.1]; TEF_19880 [ANK82803.1]; TEF_14220 [ANK81824.1]; TEF_05810 [ANK80359.1]; TEF_08380 [ANK80816.1]
GT19 (1): TEF_11035 [ANK81271.1]
GT28 (1): TEF_05955 [ANK80386.1]
GT30 (1): TEF_09095 [ANK80932.1]
GT51 (3): TEF_20680 [ANK82951.1]; TEF_05235 [ANK80260.1]; TEF_18680 [ANK82596.1]
GT119 (2): TEF_16940 [ANK82289.1]; TEF_05950 [ANK80385.1]
GTnc (1): TEF_03790 (fragment) [ANK80008.1]
PL12 (1): TEF_19890 [ANK83625.1]
PL15 (3): TEF_00055 [ANK79353.1]; TEF_19905 [ANK82807.1]; TEF_13320 [ANK81666.1]
CE11 (1): TEF_05990 (fragment) [ANK80393.1]
CE21 (1): TEF_08345 [ANK80809.1]
CBM50 (1): TEF_09005 [ANK80917.1]
CBM50+CBM50 (1): TEF_07335 [ANK83335.1]